Phospholipid biosynthesis in Sulfobacillus acidophilus TPY

Genome GCA_000219855.1 (Clostridia); 4 of 8 orthologous groups present.

- PlsC, 1-acyl-sn-glycerol-3-phosphate acyltransferase (COG0204; EC 2.3.1.51): TPY_1555 (AEJ39737.1, 194 aa), TPY_2202 (AEJ40370.1, 414 aa)
  a 1-acyl-sn-glycero-3-phosphate + an acyl-CoA = a 1,2-diacyl-sn-glycero-3-phosphate + CoA
- CdsA, CDP-diglyceride synthetase (COG0575; EC 2.7.7.41): TPY_1713 (AEJ39894.1, 265 aa)
  a 1,2-diacyl-sn-glycero-3-phosphate + CTP + H(+) = a CDP-1,2-diacyl-sn-glycerol + diphosphate
- Cls, Phosphatidylserine/phosphatidylglycerophosphate/cardiolipin synthase (COG1502; EC 2.7.8.8): TPY_1453 (AEJ39637.1, 266 aa)
  a CDP-1,2-diacyl-sn-glycerol + L-serine = a 1,2-diacyl-sn-glycero-3-phospho-L-serine + CMP + H(+)
- PgpB, Membrane-associated phospholipid phosphatase (COG0671; EC 3.1.3.27): TPY_0611 (AEJ38809.1, 206 aa)
  a 1,2-diacyl-sn-glycero-3-phospho-(1'-sn-glycero-3'-phosphate) + H2O = a 1,2-diacyl-sn-glycero-3-phospho-(1'-sn-glycerol) + phosphate
Not found in this genome: PlsB (COG2937), Psd (COG0688), PgsA (COG0558), PgpA (COG1267)
